One subsystem of 9544 (GEMsforTrophicLevels), a genome-scale metabolic model of Macaca mulatta: 49 reactions and 24 genes.

reaction | equation | compartment | EC | gene rule | PMID
Lactosylceramide 1, 3-N-Acetyl-Beta-D-Glucosaminyltransferase | LacCer pool + UDP-N-acetylglucosamine → H+ + lc3Cer + UDP | cytosol | 2.4.1.206 | B3GNT5 | -
Glucosaminylgalactosylglucosylceramide Beta-Galactosyltransferase | lc3Cer + UDP-galactose → H+ + lc4Cer + UDP | cytosol | 2.4.1.86 | B3GALT5 or B3GALT1 or B3GALT2 | -
HMR_0861 | CMP-N-acetylneuraminate + lc4Cer → 3-isoLM1 + CMP | cytosol | 2.4.99.6 | ST3GAL4 or ST3GAL3 | -
HMR_0862 | 3-isoLM1 + GDP-L-fucose → fuc-3-isoLM1 + GDP + H+ | cytosol | 2.4.1.65 | ENSMMUG00000050702 | -
HMR_0863 | GDP-L-fucose + lc4Cer → fuc-Lc4Cer + GDP + H+ | cytosol | 2.4.1.65 | ENSMMUG00000050702 | -
Galactoside 2-Alpha-L-Fucosyltransferase | GDP-L-fucose + lc4Cer → GDP + H+ + IV2Fuc-Lc4Cer | cytosol | 2.4.1.69 | FUT1 or FUT2 | -
HMR 0867 | IV2Fuc-Lc4Cer + UDP-N-acetyl-D-galactosamine → H+ + type I A glycolipid + UDP | cytosol | 2.4.1.40 | ABO | -
3-Galactosyl-N-Acetylglucosaminide 4-Alpha-L-Fucosyltransferase | GDP-L-fucose + type I A glycolipid → fucacgalfucgalacglcgalgluside heparan sulfate + GDP + H+ | cytosol | 2.4.1.65 | ENSMMUG00000050702 | -
Fucosylgalactoside 3-Alpha-Galactosyltransferase | IV2Fuc-Lc4Cer + UDP-galactose → H+ + type I B glycolipid + UDP | cytosol | 2.4.1.37 | ABO | -
3-Galactosyl-N-Acetylglucosaminide 4-Alpha-L-Fucosyltransferase | G00040 + GDP + H+ ⇌ GDP-L-fucose + type I B glycolipid | cytosol | 2.4.1.65 | ENSMMUG00000050702 | -
HMR_0866 | G00038 + GDP-L-fucose → GDP + H+ + type I B glycolipid | cytosol | 2.4.1.69 | FUT1 or FUT2 | -
HMR_0871 | GDP-L-fucose + IV2Fuc-Lc4Cer → GDP + H+ + IV2Fuc,III4Fuc-Lc4Cer | cytosol | 2.4.1.65 | ENSMMUG00000050702 | -
4-Galactosyl-N-Acetylglucosaminide 3-Alpha-L-Fucosyltransferase | GDP-L-fucose + sialyl-3-paragloboside → GDP + H+ + IV3NeuAc,III3Fuc-nLc4Cer | cytosol | 2.4.1.152, 2.4.1.- | FUT9 or FUT7 | -
HMR_0880 | GDP-L-fucose + nLc5Cer(G00051) → GDP + H+ + type II B antigen | cytosol | 2.4.1.69 | FUT1 or FUT2 | -
HMR_0882 | GDP-L-fucose + IV2Fuc-nLc4Cer → GDP + H+ + III3,IV2Fuc-nLc4Cer | cytosol | 2.4.1.152, 2.4.1.- | FUT9 or FUT7 | -
HMR_0883 | GDP-L-fucose + paragloboside → GDP + H+ + IV2Fuc-nLc4Cer | cytosol | 2.4.1.69 | FUT1 or FUT2 | -
HMR_0881 | IV2Fuc-nLc4Cer + UDP-galactose → H+ + type II B antigen + UDP | cytosol | 2.4.1.37 | ABO | -
HMR_0884 | IV2Fuc-nLc4Cer + UDP-N-acetyl-D-galactosamine → H+ + type II A antigen + UDP | cytosol | 2.4.1.40 | ABO | -
HMR_0885 | type II A antigen + UDP-galactose → G00057 + H+ + UDP | cytosol | 2.4.1.- | - | -
HMR_0886 | G00057 + GDP-L-fucose → GDP + H+ + type III H glycolipid | cytosol | 2.4.1.69 | FUT1 or FUT2 | -
HMR_0887 | type III H glycolipid + UDP-N-acetyl-D-galactosamine → H+ + type III A glycolipid + UDP | cytosol | 2.4.1.40 | ABO | -
HMR_0888 | GDP-L-fucose + paragloboside → GDP + H+ + III3Fuc-nLc4Cer | cytosol | 2.4.1.152, 2.4.1.65, 2.4.1.- | FUT9 or ENSMMUG00000050702 | -
HMR_0893 | GDP-L-fucose + nLc8Cer → G00084 + GDP + H+ | cytosol | 2.4.1.152, 2.4.1.65, 2.4.1.- | FUT9 or ENSMMUG00000050702 | -
HMR_0894 | G00084 + GDP-L-fucose → G00085 + GDP + H+ | cytosol | 2.4.1.152, 2.4.1.65, 2.4.1.- | FUT9 or ENSMMUG00000050702 | -
HMR_0895 | G00085 + GDP-L-fucose → G00086 + GDP + H+ | cytosol | 2.4.1.152, 2.4.1.65, 2.4.1.- | FUT9 or ENSMMUG00000050702 | -
HMR_0896 | GDP-L-fucose + nLc6Cer → GDP + H+ + V3Fuc-nLc6Cer | cytosol | 2.4.1.152, 2.4.1.65, 2.4.1.- | FUT9 or ENSMMUG00000050702 | -
HMR_0897 | GDP-L-fucose + V3Fuc-nLc6Cer → GDP + H+ + V3Fuc,III3Fuc-nLc6Cer | cytosol | 2.4.1.152, 2.4.1.65, 2.4.1.- | FUT9 or ENSMMUG00000050702 | -
HMR_0898 | GDP-L-fucose + nLc6Cer → GDP + H+ + VI2Fuc-nLc6 | cytosol | 2.4.1.69 | FUT1 or FUT2 | -
HMR_0899 | GDP-L-fucose + VI2Fuc-nLc6 → G00081 + GDP + H+ | cytosol | 2.4.1.152, 2.4.1.65, 2.4.1.- | FUT9 or ENSMMUG00000050702 | -
HMR_0900 | G00081 + GDP-L-fucose → G00082 + GDP + H+ | cytosol | 2.4.1.152, 2.4.1.65, 2.4.1.- | FUT9 or ENSMMUG00000050702 | -
HMR_0901 | UDP-galactose + VI2Fuc-nLc6 → G00083 + H+ + UDP | cytosol | 2.4.1.37 | ABO | -
HMR_0902 | UDP-N-acetyl-D-galactosamine + VI2Fuc-nLc6 → G00072 + H+ + UDP | cytosol | 2.4.1.40 | ABO | -
HMR_0903 | G00072 + UDP-galactose → G00073 + H+ + UDP | cytosol | 2.4.1.- | - | -
HMR_0904 | G00073 + GDP-L-fucose → G00074 + GDP + H+ | cytosol | 2.4.1.69 | FUT1 or FUT2 | -
HMR_0905 | G00074 + UDP-N-acetyl-D-galactosamine → H+ + type IIIAb + UDP | cytosol | 2.4.1.40 | ABO | -
Galactoside 2-Alpha-L-Fucosyltransferase | GDP-L-fucose + iso-nLc8Cer → GDP + H+ + monofucosyllactoisooctaosylceramide | cytosol | 2.4.1.69 | FUT1 or FUT2 | -
Galactoside 2-Alpha-L-Fucosyltransferase | GDP-L-fucose + monofucosyllactoisooctaosylceramide → G00079 + GDP + H+ | cytosol | 2.4.1.69 | FUT1 or FUT2 | -
4-Galactosyl-N-Acetylglucosaminide 3-Alpha-L-Fucosyltransferase | GDP-L-fucose + nLc6Cer → GDP + H+ + III3Fuc-nLc6Cer | cytosol | 2.4.1.152, 2.4.1.65, 2.4.1.- | FUT9 or ENSMMUG00000050702 | -
HMR 0875 | lc3Cer + UDP-galactose → H+ + paragloboside + UDP | cytosol | 2.4.1.- | B4GALT4 or B4GALT2 or B4GALT3 or ENSMMUG00000062606 or B4GALT1 | -
Neolactotetraosylceramide Alpha-2, 3-Sialyltransferase | CMP-N-acetylneuraminate + paragloboside → CMP + H+ + sialyl-3-paragloboside | cytosol | 2.4.99.10 | ST3GAL6 | -
Alpha-N-Acetylneuraminate Alpha-2, 8-Sialyltransferase | CMP-N-acetylneuraminate + sialyl-3-paragloboside → 3,8-LD1 + CMP + H+ | cytosol | 2.4.99.8 | ST8SIA1 | -
N-Acetyllactosaminide Beta-1, 3-N-Acetylglucosaminyltransferase | paragloboside + UDP-N-acetylglucosamine → H+ + nLc5Cer + UDP | cytosol | 2.4.1.149, 2.4.1.- | B3GNT3 or B3GNT4 or B3GNT2 or B4GAT1 | -
HMR 0890 | nLc5Cer + UDP-galactose → H+ + nLc6Cer + UDP | cytosol | 2.4.1.- | B4GALT4 or B4GALT2 or B4GALT3 or ENSMMUG00000062606 or B4GALT1 | -
HMR_0891 | nLc6Cer + UDP-N-acetylglucosamine → H+ + nLc7Cer + UDP | cytosol | 2.4.1.149, 2.4.1.- | B3GNT3 or B3GNT4 or B3GNT2 or B4GAT1 | -
HMR_0892 | nLc7Cer + UDP-galactose → H+ + nLc8Cer + UDP | cytosol | 2.4.1.- | B3GNT3 | -
HMR 0906 | nLc6Cer + UDP-N-acetylglucosamine → G00077 + H+ + UDP | cytosol | 2.4.1.150 | GCNT2 | -
HMR 0907 | G00077 + UDP-galactose → H+ + iso-nLc8Cer + UDP | cytosol | 2.4.1.- | - | -
HMR 0910 | CMP-N-acetylneuraminate + nLc6Cer → CMP + H+ + VI3NeuAc-nLc6Cer | cytosol | 2.4.99.10 | ST3GAL6 | -
UDP-Alpha-D-Galactose:Sphingosine 1-Beta-Galactosyltransferase | sphingosine + UDP-galactose ⇌ H+ + psychosine + UDP | cytosol | 2.4.1.23 | - | -

Subsystem: Glycosphingolipid biosynthesis-lacto and neolacto series